Protein translocation > chloroplast > inner envelope TIC translocation system > TIC-20 complex
Lactuca sativa, MapMan bin assignment (PLAZA 5.0)

Identifier: 23.1.3.1
Parent bin: Protein translocation > chloroplast > inner envelope TIC translocation system
Child terms with annotated genes: Protein translocation > chloroplast > inner envelope TIC translocation system > TIC-20 complex > component Tic20-I/IV (1); Protein translocation > chloroplast > inner envelope TIC translocation system > TIC-20 complex > component Tic100 (1); Protein translocation > chloroplast > inner envelope TIC translocation system > TIC-20 complex > component Tic56 (1)

Protein translocation > chloroplast > inner envelope TIC translocation system > TIC-20 complex > component Tic20-I/IV (1):
Lsat_1_v5_gn_8_2181

Protein translocation > chloroplast > inner envelope TIC translocation system > TIC-20 complex > component Tic100 (1):
Lsat_1_v5_gn_2_96400

Protein translocation > chloroplast > inner envelope TIC translocation system > TIC-20 complex > component Tic56 (1):
Lsat_1_v5_gn_9_37301
